L-phenylalanine degradation in Nitratireductor aquibiodomus

Class: Amino-acid degradation. Proteins placed by automatic annotation (unreviewed entries).

Sub-pathway: acetoacetate and fumarate from L-phenylalanine
Step 4 of 6: homogentisate 1,2-dioxygenase (EC 1.13.11.5). Genes: hmgA (SAMN05216452_3305, A0A1H4MGM6)
  homogentisate + O2 = 4-maleylacetoacetate + H(+) [RHEA:15449]

Not placed at a step:
Other members. Genes: SAMN05216452_4110 (A0A1H4QJI4)
